MapMan bin: RNA processing > pre-mRNA splicing > U2-type-intron-specific major spliceosome > U2 small nuclear ribonucleoprotein particle (snRNP) > splicing factor 3B complex > component SF3B1
Species: Vaccinium macrocarpon
Database: MapMan bin assignment (PLAZA 5.0)
Identifier: 16.2.1.2.4.1
Parent bin: RNA processing > pre-mRNA splicing > U2-type-intron-specific major spliceosome > U2 small nuclear ribonucleoprotein particle (snRNP) > splicing factor 3B complex

Genes assigned to this bin (2):
- vmacro02485
- vmacro07762
